Type IVB secretion/DNA transfer system in Capsulimonas corticalis AX-7

Genome GCF_003574315.2 (Other_Bacteria); 1 of 7 orthologous groups present.

- DotG, Type IVB secretion/DNA transfer system protein DotG/IcmE, contains pentapeptide repeats (COG1357): D5261_RS07850 (WP_119322646.1, 420 aa), D5261_RS08960 (WP_119324211.1, 215 aa), D5261_RS14780 (WP_119320555.1, 691 aa), D5261_RS18470 (WP_301002074.1, 820 aa)
Not found in this genome: DotC (COG6034), DotD (COG6035), DotE (COG6036), DotF (COG6037), DotH (COG6038), DotN (COG6039)
